# Ribosome biogenesis in eukaryotes - Solea senegalensis (Senegalese sole)
KEGG pathway ssen03008
Organism: Solea senegalensis (Senegalese sole) (Eukaryotes > Animals > Fishes > other Teleostei)
Genes are placed on KEGG's reference pathway by orthology. The organism may not use every step.
Class: Genetic Information Processing > Translation

## Genes
- 122774678: ribonuclease P/MRP protein subunit POP1 [K01164; EC 3.1.26.5]
- pop1 (122775122): ribonuclease P/MRP protein subunit POP1 [K01164; EC 3.1.26.5]
- 122768047: casein kinase II subunit alpha isoform X1 [K03097; EC 2.7.11.1]
- 122772039: casein kinase II subunit alpha'-like [K03097; EC 2.7.11.1]
- 122775058: casein kinase II subunit alpha-like [K03097; EC 2.7.11.1]
- csnk2a2b (122776441): casein kinase II subunit alpha' isoform X1 [K03097; EC 2.7.11.1]
- 122774507: casein kinase II subunit beta [K03115]
- csnk2b (122786851): casein kinase II subunit beta [K03115]
- eif6 (122768351): translation initiation factor 6 [K03264]
- pop5 (122769135): ribonuclease P/MRP protein subunit POP5 [K03537; EC 3.1.26.5]
- pop4 (122777494): ribonuclease P protein subunit POP4 [K03538; EC 3.1.26.5]
- rpp30 (122758811): ribonuclease P/MRP protein subunit RPP1 [K03539; EC 3.1.26.5]
- drosha (122769513): ribonuclease 3 [K03685; EC 3.1.26.3]
- gtpbp4 (122780393): nucleolar GTP-binding protein [K06943]
- riok1 (122775829): serine/threonine-protein kinase RIO1 isoform X1 [K07178; EC 2.7.11.1]
- riok2 (122769772): serine/threonine-protein kinase RIO2 [K07179; EC 2.7.11.1]
- nmd3 (122773686): 60S ribosomal export protein NMD3 [K07562]
- ran (122778957): GTP-binding nuclear protein Ran [K07936]
- rcl1 (122758197): RNA 3'-terminal phosphate cyclase-like protein [K11108]
- gar1 (122778853): H/ACA ribonucleoprotein complex subunit 1 [K11128]
- nhp2 (122779309): H/ACA ribonucleoprotein complex subunit 2 [K11129]
- nop10 (122766866): H/ACA ribonucleoprotein complex subunit 3 [K11130]
- dkc1 (122783377): H/ACA ribonucleoprotein complex subunit 4 [K11131; EC 5.4.99.-]
- nob1 (122772442): RNA-binding protein NOB1 [K11883]
- xrn1 (122766761): 5'-3' exoribonuclease 1 [K12618; EC 3.1.13.-]
- xrn2 (122784340): 5'-3' exoribonuclease 2 isoform X1 [K12619; EC 3.1.13.-]
- snu13b (122759351): SNU13 homolog, small nuclear ribonucleoprotein b (U4/U6.U5) [K12845]
- rexo2 (122779222): small fragment nuclease [K13288; EC 3.1.-.-]
- nxf1a (122778964): nuclear RNA export factor 1 isoform X1 [K14284]
- nxt2 (122778498): NTF2-related export protein 2 [K14285]
- xpo1a (122761904): exportin-1 [K14290]
- 122761937: exportin-1 isoform X1 [K14290]
- 122768863: small nucleolar RNA U3 [K14483]
- 122768867: small nucleolar RNA U3 [K14483]
- 122768870: small nucleolar RNA U3 [K14483]
- 122768877: small nucleolar RNA U3 [K14483]
- nat10 (122776220): N-acetyltransferase 10 [K14521; EC 2.3.1.-]
- rpp38 (122774887): ribonucleases P/MRP protein subunit RPP38 [K14523; EC 3.1.26.5]
- pop7 (122766771): ribonuclease P/MRP protein subunit RPP20 [K14527; EC 3.1.26.5]
- rpp40 (122775830): ribonucleases P/MRP protein subunit RPP40 [K14530; EC 3.1.26.5]
- efl1 (122772701): ribosome assembly protein 1 [K14536; EC 3.6.5.-]
- gnl2 (122775216): nuclear GTP-binding protein [K14537]
- gnl3l (122767642): nuclear GTP-binding protein [K14538]
- gnl3 (122768330): nuclear GTP-binding protein [K14538]
- lsg1 (122780341): large subunit GTPase 1 [K14539; EC 3.6.1.-]
- nol6 (122769790): U3 small nucleolar RNA-associated protein 22 [K14544]
- rrp7a (122785140): ribosomal RNA-processing protein 7 [K14545]
- wdr43 (122783124): U3 small nucleolar RNA-associated protein 5 [K14546]
- utp4 (122776468): U3 small nucleolar RNA-associated protein 4 [K14548]
- utp15 (122768986): U3 small nucleolar RNA-associated protein 15 [K14549]
- heatr1 (122762215): U3 small nucleolar RNA-associated protein 10 [K14550]
- wdr75 (122759745): NET1-associated nuclear protein 1 (U3 small nucleolar RNA-associated protein 17) [K14552]
- utp18 (122785119): U3 small nucleolar RNA-associated protein 18 [K14553]
- wdr36 (122758441): U3 small nucleolar RNA-associated protein 21 [K14554]
- tbl3 (122785778): U3 small nucleolar RNA-associated protein 13 [K14555]
- wdr3 (122761215): U3 small nucleolar RNA-associated protein 12 [K14556]
- utp6 (122771491): U3 small nucleolar RNA-associated protein 6 [K14557]
- pwp2h (122765632): periodic tryptophan protein 2 [K14558]
- mphosph10 (122771921): U3 small nucleolar RNA-associated protein MPP10 [K14559]
- imp3 (122773748): U3 small nucleolar ribonucleoprotein protein IMP3 [K14560]
- imp4 (122769077): U3 small nucleolar ribonucleoprotein protein IMP4 [K14561]
- fbl (122775158): rRNA 2'-O-methyltransferase fibrillarin [K14563; EC 2.1.1.-]
- nop56 (122768056): nucleolar protein 56 [K14564]
- nop58 (122759537): nucleolar protein 58 [K14565]
- fcf1 (122783059): U3 small nucleolar RNA-associated protein 24 [K14566]
- si:dkey-251i10.3 (122765628): U3 small nucleolar RNA-associated protein 14 [K14567]
- emg1 (122774424): rRNA small subunit pseudouridine methyltransferase Nep1 [K14568; EC 2.1.1.260]
- bms1 (122759403): ribosome biogenesis protein BMS1 [K14569]
- nvl (122781640): ribosome biogenesis ATPase [K14571]
- mdn1 (122784086): midasin [K14572]
- rbm28 (122776490): nucleolar protein 4 [K14573]
- sbds (122772985): ribosome maturation protein SDO1 [K14574]
- afg2a (122778682): ATPase family gene 2 protein homolog A [K14575]
- 122761458: adenylate kinase isoenzyme 6-like [K18532; EC 2.7.4.3]
- 122770046: adenylate kinase isoenzyme 6-like [K18532; EC 2.7.4.3]
